Glyoxylate and dicarboxylate metabolism - Pantoea rwandensis
KEGG pathway kln00630
Organism: Pantoea rwandensis (Prokaryotes > Bacteria > Enterobacteria > Pantoea)
Genes are placed on KEGG's reference pathway by orthology. The organism may not use every step.
Class: Metabolism > Carbohydrate metabolism

[Glyoxylate cycle (module M00012, complete in this genome)]
(1) Acetyl-CoA + Oxaloacetate <=> Citrate. Citrate + CoA <=> Acetyl-CoA + H2O + Oxaloacetate (R00351, EC 2.3.3.1). Catalysed by citrate synthase: gltA (LH22_16630).
(2) Citrate <=> cis-Aconitate. Citrate <=> cis-Aconitate + H2O (R01325, EC 4.2.1.3). Catalysed by aconitate hydratase 2 / 2-methylisocitrate dehydratase: LH22_18735; aconitate hydratase A / 2-methylisocitrate dehydratase: LH22_11905.
(3) cis-Aconitate <=> Isocitrate. Isocitrate <=> cis-Aconitate + H2O (R01900, EC 4.2.1.3). Catalysed by aconitate hydratase 2 / 2-methylisocitrate dehydratase: LH22_18735; aconitate hydratase A / 2-methylisocitrate dehydratase: LH22_11905.
(4) Isocitrate => Glyoxylate. Isocitrate <=> Succinate + Glyoxylate (R00479, EC 4.1.3.1). Catalysed by isocitrate/methylisocitrate lyase: LH22_01040.
(5) Acetyl-CoA + Glyoxylate <=> (S)-Malate. (S)-Malate + CoA <=> Acetyl-CoA + H2O + Glyoxylate (R00472, EC 2.3.3.9). Catalysed by malate synthase: LH22_01045.
(6) (S)-Malate <=> Oxaloacetate. (S)-Malate + NAD+ <=> Oxaloacetate + NADH + H+ (R00342, EC 1.1.1.37). Catalysed by malate dehydrogenase: LH22_04520.

[Further reactions]
- 2-Phosphoglycolate => Glycolate. 2-Phosphoglycolate + H2O <=> Glycolate + Orthophosphate (R01334, EC 3.1.3.18). Catalysed by phosphoglycolate phosphatase: LH22_03900.
- Hydrogen peroxide => Oxygen. 2 Hydrogen peroxide <=> Oxygen + 2 H2O (R00009, EC 1.11.1.6). Catalysed by catalase: LH22_12820, katE (LH22_13120).
- Glycine => L-Serine. 5,10-Methylenetetrahydrofolate + Glycine + H2O <=> Tetrahydrofolate + L-Serine (R00945, EC 2.1.2.1). Catalysed by glycine hydroxymethyltransferase: LH22_07805.
- Hydroxypyruvate => D-Glycerate. D-Glycerate + NAD+ <=> Hydroxypyruvate + NADH + H+ (R01388, EC 1.1.1.81). Catalysed by glyoxylate/hydroxypyruvate/2-ketogluconate reductase: LH22_02135; glyoxylate/hydroxypyruvate reductase: LH22_10290, ghrA (LH22_14465).
- Hydroxypyruvate => D-Glycerate. D-Glycerate + NADP+ <=> Hydroxypyruvate + NADPH + H+ (R01392, EC 1.1.1.79, 1.1.1.81). Catalysed by glyoxylate/hydroxypyruvate/2-ketogluconate reductase: LH22_02135; glyoxylate/hydroxypyruvate reductase: LH22_10290, ghrA.
- Glycine => Ammonia. Glycine + Tetrahydrofolate + NAD+ <=> 5,10-Methylenetetrahydrofolate + Ammonia + CO2 + NADH + H+ (R01221, EC 1.4.1.27). Catalysed by glycine cleavage system P protein (glycine dehydrogenase): LH22_06455; dihydrolipoyl dehydrogenase: LH22_18755; glycine cleavage system T protein (aminomethyltransferase): gcvT (LH22_06445); glycine cleavage system H protein: LH22_06450.
- Formate <=> CO2. Formate + NAD+ <=> H+ + CO2 + NADH (R00519, EC 1.17.1.9). Catalysed by formate dehydrogenase major subunit: LH22_01920, LH22_01925; formate dehydrogenase iron-sulfur subunit: LH22_01930; formate dehydrogenase subunit gamma: LH22_01935.
- Glycolaldehyde <=> Glycolate. Glycolaldehyde + NAD+ + H2O <=> Glycolate + NADH + H+ (R01333, EC 1.2.1.21). Catalysed by lactaldehyde dehydrogenase / glycolaldehyde dehydrogenase: LH22_12495.
- Glycolate <=> Glyoxylate. Glycolate + NADP+ <=> Glyoxylate + NADPH + H+ (R00465, EC 1.1.1.79). Catalysed by glyoxylate/hydroxypyruvate/2-ketogluconate reductase: LH22_02135; glyoxylate/hydroxypyruvate reductase: LH22_10290, ghrA.
- L-Glutamate => L-Glutamine. ATP + L-Glutamate + Ammonia <=> ADP + Orthophosphate + L-Glutamine (R00253, EC 6.3.1.2). Catalysed by glutamine synthetase: glnA (LH22_02565).
- Hydroxypyruvate <=> 2-Hydroxy-3-oxopropanoate (R01394, EC 5.3.1.22). Catalysed by hydroxypyruvate isomerase: LH22_00295.
- D-Glycerate <=> 2-Hydroxy-3-oxopropanoate. D-Glycerate + NAD+ <=> 2-Hydroxy-3-oxopropanoate + NADH + H+ (R01745, EC 1.1.1.60). Catalysed by 2-hydroxy-3-oxopropionate reductase: garR (LH22_06900).
- D-Glycerate <=> 2-Hydroxy-3-oxopropanoate. D-Glycerate + NADP+ <=> 2-Hydroxy-3-oxopropanoate + NADPH + H+ (R01747, EC 1.1.1.60). Catalysed by 2-hydroxy-3-oxopropionate reductase: garR.
- D-Glycerate => 2-Phospho-D-glycerate. D-Glycerate + ATP <=> 2-Phospho-D-glycerate + ADP (R08572, EC 2.7.1.165). Catalysed by glycerate 2-kinase: LH22_06905; glycerate 2-kinase: LH22_05830.
- Acetate => Acetyl-CoA. ATP + Acetate + CoA <=> AMP + Diphosphate + Acetyl-CoA (R00235, EC 6.2.1.1). Catalysed by acetyl-CoA synthetase: LH22_00525.
- 4-Hydroxy-2-oxoglutarate <=> Pyruvate + Glyoxylate (R00470, EC 4.1.3.42). Catalysed by 2-dehydro-3-deoxyphosphogluconate aldolase / (4S)-4-hydroxy-2-oxoglutarate aldolase: LH22_11230.
- N-Formylderivatives => Formate. N-Formyl-L-glutamate + H2O <=> Formate + L-Glutamate (R00525, EC 3.5.1.68). Catalysed by N-formylglutamate deformylase: LH22_16030.
- N-Formylderivatives => Formate. 10-Formyltetrahydrofolate + H2O <=> Formate + Tetrahydrofolate (R00944, EC 3.5.1.10). Catalysed by formyltetrahydrofolate deformylase: LH22_11675.
- meso-Tartaric acid <=> 2-Hydroxy-3-oxosuccinate. meso-Tartaric acid + NAD+ <=> 2-Hydroxy-3-oxosuccinate + NADH + H+ (R02545, EC 1.1.1.93). Catalysed by tartrate dehydrogenase/decarboxylase / D-malate dehydrogenase: LH22_00330, LH22_05835.
- (R,R)-Tartaric acid <=> 2-Hydroxy-3-oxosuccinate. (R,R)-Tartaric acid + NAD+ <=> 2-Hydroxy-3-oxosuccinate + NADH + H+ (R06180, EC 1.1.1.93). Catalysed by tartrate dehydrogenase/decarboxylase / D-malate dehydrogenase: LH22_00330, LH22_05835.

[Modules complete in this genome]
- Glyoxylate cycle (M00012)
- Glycine cleavage system (M00621)
